A KEGG organism pathway
Organism: Chitinophaga pollutisoli (Prokaryotes > Bacteria > Bacteroidota > Chitinophaga)
Genes are placed on KEGG's reference pathway by orthology. The organism may not use every step.
Only part of this genome's gene assignments is listed here.

## Reaction sequence 1
Step 1: beta-D-Glucose 6-phosphate => D-Glucono-1,5-lactone 6-phosphate. beta-D-Glucose 6-phosphate + NADP+ <=> D-Glucono-1,5-lactone 6-phosphate + NADPH + H+ (R02736, EC 1.1.1.363, 1.1.1.49). Catalysed by glucose-6-phosphate 1-dehydrogenase: zwf (WJU16_09340). Alternatively: beta-D-Glucose 6-phosphate + NAD+ <=> D-Glucono-1,5-lactone 6-phosphate + NADH + H+ (R10907, EC 1.1.1.363). Catalysed by glucose-6-phosphate 1-dehydrogenase: zwf.
Step 2: D-Glucono-1,5-lactone 6-phosphate => 6-Phospho-D-gluconate. D-Glucono-1,5-lactone 6-phosphate + H2O <=> 6-Phospho-D-gluconate (R02035, EC 3.1.1.31). Catalysed by 6-phosphogluconolactonase: pgl (WJU16_09335).
Step 3: 6-Phospho-D-gluconate => D-Ribulose 5-phosphate. 6-Phospho-D-gluconate + NADP+ <=> D-Ribulose 5-phosphate + CO2 + NADPH + H+ (R01528, EC 1.1.1.44). Catalysed by 6-phosphogluconate dehydrogenase: gndA (WJU16_09345). Alternatively: 6-Phospho-D-gluconate + NAD+ <=> D-Ribulose 5-phosphate + CO2 + NADH + H+ (R10221, EC 1.1.1.343). Catalysed by 6-phosphogluconate dehydrogenase: gndA.

## Reaction sequence 2 (genes listed for only part of it)
Step 1: D-Fructose 6-phosphate + D-Glyceraldehyde 3-phosphate <=> D-Erythrose 4-phosphate + D-Xylulose 5-phosphate. Reaction R01067.
Step 2: D-Erythrose 4-phosphate + D-Fructose 6-phosphate <=> Sedoheptulose 7-phosphate + D-Glyceraldehyde 3-phosphate. Sedoheptulose 7-phosphate + D-Glyceraldehyde 3-phosphate <=> D-Erythrose 4-phosphate + D-Fructose 6-phosphate (R08575, EC 2.2.1.2). Catalysed by transaldolase: fsa (WJU16_18775).
Step 3: Sedoheptulose 7-phosphate + D-Glyceraldehyde 3-phosphate <=> D-Ribose 5-phosphate + D-Xylulose 5-phosphate. Reaction R01641.
Step 4: D-Xylulose 5-phosphate <=> D-Ribulose 5-phosphate. D-Ribulose 5-phosphate <=> D-Xylulose 5-phosphate (R01529, EC 5.1.3.1). Catalysed by ribulose-phosphate 3-epimerase: rpe (WJU16_02520).
Step 5: D-Ribulose 5-phosphate <=> D-Ribose 5-phosphate. D-Ribose 5-phosphate <=> D-Ribulose 5-phosphate (R01056, EC 5.3.1.6). Catalysed by ribose 5-phosphate isomerase A: rpiA (WJU16_05235); ribose 5-phosphate isomerase B: rpiB (WJU16_11655).

## Reaction sequence 3 (genes listed for only part of it)
Step 1: beta-D-Glucose 6-phosphate => D-Glucono-1,5-lactone 6-phosphate. Reaction R02736 (zwf), as in step 1 of reaction sequence 1. Alternatively: Reaction R10907 (zwf), as in step 1 of reaction sequence 1.
Step 2: D-Glucono-1,5-lactone 6-phosphate => 6-Phospho-D-gluconate. Reaction R02035 (pgl), as in step 2 of reaction sequence 1.
Step 3: 6-Phospho-D-gluconate => D-Ribulose 5-phosphate. Reaction R01528 (gndA), as in step 3 of reaction sequence 1. Alternatively: Reaction R10221 (gndA), as in step 3 of reaction sequence 1.
Step 4: D-Ribulose 5-phosphate <=> D-Xylulose 5-phosphate. Reaction R01529 (rpe), as in step 4 of reaction sequence 2.
Step 5: From the product of step 3: D-Ribulose 5-phosphate <=> D-Ribose 5-phosphate. Reaction R01056 (rpiA, rpiB), as in step 5 of reaction sequence 2.
Step 6: D-Ribose 5-phosphate + D-Xylulose 5-phosphate <=> Sedoheptulose 7-phosphate + D-Glyceraldehyde 3-phosphate. Reaction R01641.
Step 7: Sedoheptulose 7-phosphate + D-Glyceraldehyde 3-phosphate <=> D-Erythrose 4-phosphate + D-Fructose 6-phosphate. Reaction R08575 (fsa), as in step 2 of reaction sequence 2.
Step 8: D-Erythrose 4-phosphate + D-Xylulose 5-phosphate <=> D-Fructose 6-phosphate + D-Glyceraldehyde 3-phosphate. Reaction R01067.
Step 9: D-Fructose 6-phosphate <=> alpha-D-Glucose 6-phosphate. alpha-D-Glucose 6-phosphate <=> D-Fructose 6-phosphate (R13199, EC 5.3.1.9). Catalysed by glucose-6-phosphate isomerase: pgi (WJU16_24970).
Step 10: alpha-D-Glucose 6-phosphate <=> beta-D-Glucose 6-phosphate (R02739, EC 5.3.1.9). Catalysed by glucose-6-phosphate isomerase: pgi.

## Reaction sequence 4 (genes listed for only part of it)
Step 1: D-Ribulose 5-phosphate + Formaldehyde <=> D-arabino-Hex-3-ulose 6-phosphate. Reaction R05338.
Step 2: D-arabino-Hex-3-ulose 6-phosphate <=> D-Fructose 6-phosphate. Reaction R05339.
Step 3: D-Fructose 6-phosphate => D-Fructose 1,6-bisphosphate. ATP + D-Fructose 6-phosphate <=> ADP + D-Fructose 1,6-bisphosphate (R00756, EC 2.7.1.11). Catalysed by 6-phosphofructokinase 1: pfkA (WJU16_06225).
Step 4: D-Fructose 1,6-bisphosphate <=> D-Glyceraldehyde 3-phosphate. D-Fructose 1,6-bisphosphate <=> Glycerone phosphate + D-Glyceraldehyde 3-phosphate (R01068, EC 4.1.2.13). Catalysed by fructose-bisphosphate aldolase, class II: fbaA (WJU16_00430).

## Further reactions
* D-Fructose 1,6-bisphosphate => D-Fructose 6-phosphate. D-Fructose 1,6-bisphosphate + H2O <=> D-Fructose 6-phosphate + Orthophosphate (R00762, EC 3.1.3.11). Catalysed by fructose-1,6-bisphosphatase I: fbp (WJU16_02245), fbp (WJU16_05480).
* alpha-D-Glucose 6-phosphate <=> beta-D-Fructose 6-phosphate (R02740, EC 5.3.1.9). Catalysed by glucose-6-phosphate isomerase: pgi.
* D-Glucono-1,5-lactone => D-Gluconic acid. D-Glucono-1,5-lactone + H2O <=> D-Gluconic acid (R01519, EC 3.1.1.17). Catalysed by gluconolactonase: WJU16_05595, WJU16_06555.
* 2-Deoxy-D-ribose 5-phosphate <=> D-Glyceraldehyde 3-phosphate. 2-Deoxy-D-ribose 5-phosphate <=> D-Glyceraldehyde 3-phosphate + Acetaldehyde (R01066, EC 4.1.2.4). Catalysed by deoxyribose-phosphate aldolase: deoC (WJU16_10180).

Name of this pathway: Pentose phosphate pathway - Chitinophaga pollutisoli
KEGG pathway cpol00030
Class: Metabolism > Carbohydrate metabolism

The pentose phosphate pathway is a process of glucose turnover that produces NADPH as reducing equivalents and pentoses as essential parts of nucleotides. There are two different phases in the pathway. One is irreversible oxidative phase in which glucose-6P is converted to ribulose-5P by oxidative decarboxylation, and NADPH is generated. The other is reversible non-oxidative phase in which phosphorylated sugars are interconverted to generate xylulose-5P, ribulose-5P, and ribose-5P. Phosphoribosyl pyrophosphate (PRPP) formed from ribose-5P is an activated compound used in the biosynthesis of histidine and purine/pyrimidine nucleotides. This pathway map also shows the Entner-Doudoroff pathway where 6-P-gluconate is dehydrated and then cleaved into pyruvate and glyceraldehyde-3P.

## Modules complete in this genome
* Pentose phosphate pathway, oxidative phase, glucose-6P => ribulose-5P (M00006)
* Pentose phosphate pathway, non-oxidative phase, fructose-6P => ribose-5P (M00007)
